LPS core biosynthesis in Pseudideonella sakaiensis

Class: Bacterial outer membrane biogenesis. Proteins placed by automatic annotation (unreviewed entries).

Member: lipid IVA 3-deoxy-D-manno-octulosonic acid transferase (EC 2.4.99.12). Genes: ISF6_2658 (A0A0K8P2H3)
  lipid IVA (E. coli) + CMP-3-deoxy-beta-D-manno-octulosonate = alpha-Kdo-(2->6)-lipid IVA (E. coli) + CMP + H(+) [RHEA:28066]
